Cationic antimicrobial peptide (CAMP) resistance - Streptomyces violaceus
KEGG pathway sjn01503
Organism: Streptomyces violaceus (Prokaryotes > Bacteria > Actinomycetota > Streptomyces)
Projected from a reference pathway through KEGG orthologs, so not all of it need apply to this organism.
Class: Human Diseases > Drug resistance: antimicrobial

Cationic antimicrobial peptides (CAMPs) play an important role in host defense against microbial infection and are key components of the innate immune response. These are found among all classes of life ranging from prokaryotes to humans. In addition to the natural peptides, thousands of synthetic variants have been produced. CAMPs weaken the integrity of the bacterial inner and outer membranes and subsequently kill bacterial cells. On the other hand, bacteria have developed a number of mechanisms against CAMPs. These resistance mechanisms include decreased affinity to CAMPs by substitution of anionic cell surface constituents with cationic molecules; biosynthesis and crosslinking of cell envelope components; external trapping mechanisms that bind or neutralize the CAMPs by direct secretion of proteins, or the release of CAMPs binding molecules from the host cell surface; membrane efflux pumps; and production of peptidases.

Genes:
- RI060_30105: N-acetylmuramoyl-L-alanine amidase [K01448; EC 3.5.1.28]
- RI060_21000: peptidylprolyl isomerase [K03767; EC 5.2.1.8]
- RI060_28900: amino acid adenylation domain-containing protein [K03367; EC 6.1.1.13]
